Organism: Spirodela polyrhiza
Source: MapMan bin assignment (MapMan store resource 545)

Small subunit NRPC15 (1):
spipo14g0048500

Large subunit NRPC14 (2):
spipo4g0019900, spipo5g0046700

MapMan bin: RNA biosynthesis > RNA polymerase III-dependent transcription > TFIIIf transcription factor heterodimer
Identifier: 15.4.6
Parent bin: RNA biosynthesis > RNA polymerase III-dependent transcription
Child terms with annotated genes: RNA biosynthesis > RNA polymerase III-dependent transcription > TFIIIf transcription factor heterodimer > small subunit NRPC15 (1); RNA biosynthesis > RNA polymerase III-dependent transcription > TFIIIf transcription factor heterodimer > large subunit NRPC14 (2)
